Ubiquinone and other terpenoid-quinone biosynthesis - Nocardia nova
KEGG pathway nno00130
Organism: Nocardia nova (Prokaryotes > Bacteria > Actinomycetota > Nocardia)
Projected from a reference pathway through KEGG orthologs, so not all of it need apply to this organism.
Class: Metabolism > Metabolism of cofactors and vitamins

Ubiquinone (UQ), also called coenzyme Q, and plastoquinone (PQ) are electron carriers in oxidative phosphorylation and photosynthesis, respectively. The quinoid nucleus of ubiquinone is derived from the shikimate pathway; 4-hydroxybenzoate is directly formed from chorismate in bacteria, while it can be formed from either chorismate or tyrosine in yeast. The following biosynthesis of terpenoid moiety involves reactions of prenylation, decarboxylation, and three hydroxylations alternating with three methylations. The order of these reactions are somewhat different between bacteria and yeast. Phylloquinone (vitamin K1), menaquinone (vitamin K2), and tocopherol (vitamin E) are fat-soluble vitamins. Phylloquinone is a compound present in all photosynthetic plants serving as a cofactor for photosystem I-mediated electron transport. Menaquinone is an obligatory component of the electron-transfer pathway in bacteria.

Menaquinone biosynthesis, chorismate (+ polyprenyl-PP) => menaquinol (module M00116, partly present)
(1) Chorismate <=> Isochorismate (R01717, EC 5.4.4.2). Catalysed by isochorismate synthase: NONO_c74220.
(2) Isochorismate => 2-Succinyl-5-enolpyruvyl-6-hydroxy-3-cyclohexene-1-carboxylate. Isochorismate + 2-Oxoglutarate <=> 2-Succinyl-5-enolpyruvyl-6-hydroxy-3-cyclohexene-1-carboxylate + CO2 (R08165, EC 2.2.1.9). Catalysed by 2-succinyl-5-enolpyruvyl-6-hydroxy-3-cyclohexene-1-carboxylate synthase: menD (NONO_c69770).
(3) 2-Succinyl-5-enolpyruvyl-6-hydroxy-3-cyclohexene-1-carboxylate => (1R,6R)-6-Hydroxy-2-succinylcyclohexa-2,4-diene-1-carboxylate. Reaction R08166. No gene is listed for this step.
(4) (1R,6R)-6-Hydroxy-2-succinylcyclohexa-2,4-diene-1-carboxylate => 2-Succinylbenzoate. 2-Succinylbenzoate + H2O <=> (1R,6R)-6-Hydroxy-2-succinylcyclohexa-2,4-diene-1-carboxylate (R04031, EC 4.2.1.113). Catalysed by o-succinylbenzoate synthase: NONO_c75080.
(5) 2-Succinylbenzoate => 2-Succinylbenzoyl-CoA. ATP + 2-Succinylbenzoate + CoA <=> AMP + Diphosphate + 2-Succinylbenzoyl-CoA (R04030, EC 6.2.1.26). Catalysed by o-succinylbenzoate---CoA ligase: NONO_c69860.
(6) 2-Succinylbenzoyl-CoA <=> 1,4-Dihydroxy-2-naphthoyl-CoA. 2-Succinylbenzoyl-CoA <=> 1,4-Dihydroxy-2-naphthoyl-CoA + H2O (R07263, EC 4.1.3.36). Catalysed by naphthoate synthase: NONO_c69810.
(7) 1,4-Dihydroxy-2-naphthoyl-CoA => 1,4-Dihydroxy-2-naphthoate. 1,4-Dihydroxy-2-naphthoyl-CoA + H2O <=> 1,4-Dihydroxy-2-naphthoate + CoA (R07262, EC 3.1.2.28). Catalysed by 1,4-dihydroxy-2-naphthoyl-CoA hydrolase: NONO_c32420.
(8) 1,4-Dihydroxy-2-naphthoate + all-trans-Polyprenyl diphosphate => Demethylmenaquinol. all-trans-Polyprenyl diphosphate + 1,4-Dihydroxy-2-naphthoate <=> Demethylmenaquinol + Diphosphate + CO2 (R10757, EC 2.5.1.74). Catalysed by 1,4-dihydroxy-2-naphthoate polyprenyltransferase: NONO_c69900.
(9) Demethylmenaquinol => Menaquinol. Demethylmenaquinol + S-Adenosyl-L-methionine <=> Menaquinol + S-Adenosyl-L-homocysteine (R09736, EC 2.1.1.163). Catalysed by demethylmenaquinone methyltransferase / 2-methoxy-6-polyprenyl-1,4-benzoquinol methylase: ubiE (NONO_c69710).

Further reactions
* 2-Methoxy-6-all-trans-polyprenyl-1,4-benzoquinol => 5-Methoxy-2-methyl-3-(all-trans-polyprenyl)benzene-1,4-diol. S-Adenosyl-L-methionine + 2-Methoxy-6-all-trans-polyprenyl-1,4-benzoquinol <=> S-Adenosyl-L-homocysteine + 5-Methoxy-2-methyl-3-(all-trans-polyprenyl)benzene-1,4-diol (R09737, EC 2.1.1.201). Catalysed by demethylmenaquinone methyltransferase / 2-methoxy-6-polyprenyl-1,4-benzoquinol methylase: ubiE.
* Phylloquinone => Phylloquinol. Phylloquinone + NADH + H+ <=> Phylloquinol + NAD+ (R03816, EC 1.6.5.2). Catalysed by NAD(P)H dehydrogenase (quinone): NONO_c65740; NAD(P)H dehydrogenase (quinone): NONO_c71230.
* Menaquinone => Menaquinol. Menaquinone + H+ + NADH <=> Menaquinol + NAD+ (R02964, EC 1.6.5.2). Catalysed by NAD(P)H dehydrogenase (quinone): NONO_c65740; NAD(P)H dehydrogenase (quinone): NONO_c71230.
* 3-(4-Hydroxyphenyl)pyruvate => Homogentisate. 3-(4-Hydroxyphenyl)pyruvate + Oxygen <=> Homogentisate + CO2 (R02521, EC 1.13.11.27). Catalysed by 4-hydroxyphenylpyruvate dioxygenase: hpd (NONO_c68950).
* 2-Polyprenyl-6-methoxy-1,4-benzoquinone + S-Adenosyl-L-methionine <=> 2-Polyprenyl-3-methyl-6-methoxy-1,4-benzoquinone + S-Adenosyl-L-homocysteine (R08774). Catalysed by demethylmenaquinone methyltransferase / 2-methoxy-6-polyprenyl-1,4-benzoquinol methylase: ubiE.
